# Homologous recombination - Kaistella daneshvariae
KEGG pathway kda03440
Organism: Kaistella daneshvariae (Prokaryotes > Bacteria > Bacteroidota > Kaistella)
Projected from a reference pathway through KEGG orthologs, so not all of it need apply to this organism.
Only part of this genome's gene assignments is listed here.
Class: Genetic Information Processing > Replication and repair

Homologous recombination (HR) is essential for the accurate repair of DNA double-strand breaks (DSBs), potentially lethal lesions. HR takes place in the late S-G2 phase of the cell cycle and involves the generation of a single-stranded region of DNA, followed by strand invasion, formation of a Holliday junction, DNA synthesis using the intact strand as a template, branch migration and resolution. It is investigated that RecA/Rad51 family proteins play a central role. The breast cancer susceptibility protein Brca2 and the RecQ helicase BLM (Bloom syndrome mutated) are tumor suppressors that maintain genome integrity, at least in part, through HR.

Genes
- EIB71_07950: polyribonucleotide nucleotidyltransferase [K00962; EC 2.7.7.8]
- ruvC (EIB71_06585): crossover junction endodeoxyribonuclease RuvC [K01159; EC 3.1.21.10]
- dnaB (EIB71_03580): replicative DNA helicase [K02314; EC 5.6.2.3]
- EIB71_09710: DNA primase [K02316; EC 2.7.7.101]
- polA (EIB71_00800): DNA polymerase I [K02335; EC 2.7.7.7]
- EIB71_02400: DNA polymerase III subunit alpha [K02337; EC 2.7.7.7]
- EIB71_10360: DNA polymerase III subunit alpha [K02337; EC 2.7.7.7]
- dnaN (EIB71_11410): DNA polymerase III subunit beta [K02338; EC 2.7.7.7]
- holA (EIB71_00180): DNA polymerase III subunit delta [K02340; EC 2.7.7.7]
- EIB71_10400: DNA polymerase III subunit delta' [K02341; EC 2.7.7.7]
- EIB71_00575: DNA polymerase III subunit epsilon [K02342; EC 2.7.7.7]
- EIB71_05190: 3'-5' exonuclease [K02342; EC 2.7.7.7]
- EIB71_08185: 3'-5' exonuclease [K02342; EC 2.7.7.7]
- dnaX (EIB71_10075): DNA polymerase III subunit gamma\/tau [K02343; EC 2.7.7.7]
- ssb (EIB71_07970): single-strand DNA-binding protein [K03111]
- EIB71_08635: type IA DNA topoisomerase [K03169; EC 5.6.2.1]
- ruvB (EIB71_06705): Holliday junction branch migration DNA helicase RuvB [K03551; EC 5.6.2.4]
- recA (EIB71_05850): recombination protein RecA [K03553]
- recF (EIB71_10965): DNA replication and repair protein RecF [K03629]
- EIB71_06870: RecQ family ATP-dependent DNA helicase [K03654; EC 5.6.2.4]
- recQ (EIB71_10860): DNA helicase RecQ [K03654; EC 5.6.2.4]
- EIB71_04215: DeoR family transcriptional regulator [K03655; EC 5.6.2.4]
- recG (EIB71_09760): ATP-dependent DNA helicase RecG [K03655; EC 5.6.2.4]
- EIB71_09310: ATP-dependent DNA helicase [K03657; EC 5.6.2.4]
- priA (EIB71_00495): primosomal protein N' [K04066; EC 5.6.2.4]
- recR (EIB71_09275): recombination protein RecR [K06187]
- recJ (EIB71_03105): single-stranded-DNA-specific exonuclease [K07462; EC 3.1.-.-]
- EIB71_02750: AAA family ATPase [K15255; EC 5.6.2.3]
